Sulfur metabolism - Ruminococcus champanellensis
KEGG pathway rch00920
Organism: Ruminococcus champanellensis (Prokaryotes > Bacteria > Clostridia > Ruminococcus)
Genes are placed on KEGG's reference pathway by orthology. The organism may not use every step.
Only part of this genome's gene assignments is listed here.
Class: Metabolism > Energy metabolism

Reactions
  Sulfate <=> Adenylyl sulfate. ATP + Sulfate <=> Diphosphate + Adenylyl sulfate (R00529, EC 2.7.7.4). Catalysed by sulfate adenylyltransferase subunit 2: RUM_17200.
  3'-Phosphoadenylyl sulfate => Sulfite. Thioredoxin + 3'-Phosphoadenylyl sulfate <=> Thioredoxin disulfide + Sulfite + Adenosine 3',5'-bisphosphate (R02021, EC 1.8.4.8). Catalysed by phosphoadenosine phosphosulfate reductase: RUM_06850.
  O-Acetyl-L-serine + Hydrogen sulfide => L-Cysteine. O-Acetyl-L-serine + Hydrogen sulfide <=> L-Cysteine + Acetate (R00897, EC 2.5.1.47). Catalysed by cysteine synthase: RUM_08320.
  3'-Phosphoadenylyl sulfate => Adenylyl sulfate. 3'-Phosphoadenylyl sulfate + H2O <=> Adenylyl sulfate + Orthophosphate (R00508, EC 3.1.3.7). Catalysed by bifunctional oligoribonuclease and PAP phosphatase NrnA: RUM_04390.
